Organism: Fusarium graminearum PH-1. Proteins placed by automatic annotation (unreviewed entries).

Other members. Genes: FGRAMPH1_01T26105 (I1RUR8), FGRAMPH1_01T20865 (A0A1C3YKR5)

Pathway: L-lysine degradation via saccharopine pathway (amino-acid degradation) in Fusarium graminearum PH-1.
